4-aminobutanoate degradation in Colletotrichum orbiculare MAFF 240422

Class: Amino-acid degradation. Proteins placed by automatic annotation (unreviewed entries).

Member: succinate-semialdehyde dehydrogenase (NAD(+)) (EC 1.2.1.24); succinate-semialdehyde dehydrogenase [NAD(P)(+)] (EC 1.2.1.16); succinate-semialdehyde dehydrogenase (NADP(+)) (EC 1.2.1.79). Genes: davD (Cob_v006799, N4VAM0), Cob_v009623 (A0A484FGC3)
  succinate semialdehyde + NAD(+) + H2O = succinate + NADH + 2 H(+) [RHEA:13217]
  succinate semialdehyde + NADP(+) + H2O = succinate + NADPH + 2 H(+) [RHEA:13213]
